Glutathione biosynthesis in Noviluteimonas gilva

Class: Sulfur metabolism. Proteins placed by automatic annotation (unreviewed entries).

Sub-pathway: glutathione from L-cysteine and L-glutamate
Step 2 of 2: glutathione synthase (EC 6.3.2.3). Genes: gshB (GN331_15940, A0A7C9HV06)
  gamma-L-glutamyl-L-cysteine + glycine + ATP = glutathione + ADP + phosphate + H(+) [RHEA:13557]
